Vitamin B12 metabolism in Eubacterium yurii subsp margaretiae ATCC 43715
Subsystem of AGORA2 Eubacterium yurii subsp margaretiae ATCC 43715, a genome-scale metabolic model of Eubacterium yurii subsp margaretiae ATCC 43715, version 2.01. It holds 25 reactions and 14 genes.

reaction | equation | compartment | EC | gene rule | PMID
CBIAT: Cobinamide adenyltransferase | ATP + Cobinamide + H+ <=> Adenosyl cobinamide + triphosphate(5-) | cytosol | 2.5.1.17 | HMPREF0379_RS03455 | -
ADOCBIK: Adenosyl cobinamide kinase | Adenosyl cobinamide + ATP => Adenosyl cobinamide phosphate + ADP + H+ | cytosol | 2.7.1.156 | HMPREF0379_RS00110 | -
ACBIPGT: Adenosyl cobinamide phosphate guanyltransferase | Adenosyl cobinamide phosphate + GTP + H+ => Adenosine-GDP-cobinamide + Diphosphate | cytosol | 2.7.1.156 | HMPREF0379_RS00110 | -
ADOCBLS: Adenosylcobalamin 5-phosphate synthase | Adenosine-GDP-cobinamide + N1-(alpha-D-ribosyl)-5,6-dimethylbenzimidazole => Adenosylcobalamin + GMP + H+ | cytosol | 3.1.3.73 | HMPREF0379_RS00100 | -
ADOCBIK2: Adenosyl cobinamide kinase (GTP) | Adenosyl cobinamide + GTP => Adenosyl cobinamide phosphate + GDP + H+ | cytosol | 2.7.1.156 | HMPREF0379_RS00110 | -
CBL2D: NADH cobIIalamin oxidoreductase | 2 Cob(I)alamin + H+ + NAD+ <=> 2 Cob(II)alamin + NADH | cytosol | 1.16.1.4 | HMPREF0379_RS01400 | -
CPC8MM: precorrin-8X methylmutase | cobalt-precorrin 8 <=> Cobyrinate | cytosol | 5.4.1.2 | HMPREF0379_RS04165 | -
CPPPGO2: Oxygen Independent coproporphyrinogen-III oxidase | 2 S-Adenosyl-L-methionine + Coproporphyrinogen III => 2 CO2 + 2 5-Deoxyadenosine + 2 L-methionine + Protoporphyrinogen IX | cytosol | 1.3.99.22 | - | -
CYRDAAT: cob(I)yrinic acid a,c-diamide adenosyltransferase | ATP + Cob(I)yrinate a,c diamide + H+ => Adenosyl cobyrinate diamide + triphosphate(5-) | cytosol | 2.5.1.17 | HMPREF0379_RS03455 | -
ADCYRS: adenosylcobyric acid synthase (glutamine-hydrolysing) | Adenosyl cobyrinate diamide + 4 ATP + 4 L-glutamine + 4 H2O => adenosyl-cobyric acid + 4 ADP + 4 L-glutamate + 4 H+ + 4 phosphate | cytosol | 6.3.5.10 | HMPREF0379_RS06400 | -
ADCPS1: adenosylcobinamide-phosphate synthase | adenosyl-cobyric acid + 1-Aminopropan-2-ol + ATP => Adenosyl cobinamide + ADP + H+ + phosphate | cytosol | 6.3.1.10 | HMPREF0379_RS08225 | -
ADCPS2: adenosylcobinamide-phosphate synthase | adenosyl-cobyric acid + D-1-Aminopropan-2-ol O-phosphate + ATP => Adenosyl cobinamide phosphate + ADP + H+ + phosphate | cytosol | 6.3.1.10 | HMPREF0379_RS08225 | -
PC17M: precorrin-3B C17-methyltransferase | S-Adenosyl-L-methionine + Precorrin 3B => S-Adenosyl-L-homocysteine + 3 H+ + Precorrin 4 | cytosol | 2.1.1.131 | HMPREF0379_RS00645 | -
P1CM: S adenosyl L methionine precorrin 1 C methyltransferase | S-Adenosyl-L-methionine + Precorrin 1 <=> S-Adenosyl-L-homocysteine + dihydrosirohydrochlorin | cytosol | - | HMPREF0379_RS04495 | -
UPP3MT3: S adenosyl L methionine uroporphyrinogen III C methyltransferase | S-Adenosyl-L-methionine + Uroporphyrinogen III <=> S-Adenosyl-L-homocysteine + H+ + Precorrin 1 | cytosol | - | HMPREF0379_RS04495 | -
PC20M: precorrin-2 C20-methyltransferase | S-Adenosyl-L-methionine + dihydrosirohydrochlorin => S-Adenosyl-L-homocysteine + H+ + Precorrin 3 A | cytosol | 2.1.1.130 | HMPREF0379_RS02530 | -
PC11M: precorrin-4 C11-methyltransferase | S-Adenosyl-L-methionine + Precorrin 4 => S-Adenosyl-L-homocysteine + H+ + Precorrin 5 | cytosol | 2.1.1.133 | HMPREF0379_RS02535 | -
PC6YM: precorrin-6Y C5,15-methyltransferase (decarboxylating) | 2 S-Adenosyl-L-methionine + Precorrin 6B => 2 S-Adenosyl-L-homocysteine + CO2 + 2 H+ + Precorrin 8 | cytosol | 2.1.1.132 | HMPREF0379_RS05840 | -
PC8XM: precorrin-8X methylmutase | H+ + Precorrin 8 => Hydrogenobyrinate | cytosol | 5.4.1.2 | HMPREF0379_RS04165 | -
RZ5PP: alpha-ribazole 5-phosphate phosphatase | N1-(5-Phospho-alpha-D-ribosyl)-5,6-dimethylbenzimidazole + H2O => phosphate + N1-(alpha-D-ribosyl)-5,6-dimethylbenzimidazole | cytosol | 3.1.3.- | - | -
SHCHCC2: sirohydrochlorin cobaltochelatase, irreversible | Co2+ + sirohydrochlorin => cobalt-precorrin 2 + H+ | cytosol | 4.99.1.3 | HMPREF0379_RS07845 | -
CPC2MT: precorrin-2 C20-methyltransferase | S-Adenosyl-L-methionine + cobalt-precorrin 2 => S-Adenosyl-L-homocysteine + cobalt-precorrin 3 + H+ | cytosol | 2.1.1.130 | HMPREF0379_RS02530 | -
CPC3MT: precorrin-3B C17-methyltransferase | S-Adenosyl-L-methionine + cobalt-precorrin 3 => S-Adenosyl-L-homocysteine + cobalt-precorrin 4 | cytosol | 2.1.1.131 | HMPREF0379_RS00645 | -
CPC4MT: precorrin-4 C11-methyltransferase | S-Adenosyl-L-methionine + cobalt-precorrin 4 => S-Adenosyl-L-homocysteine + cobalt-precorrin 5 + H+ | cytosol | 2.1.1.133 | HMPREF0379_RS02535 | -
THRPD: threonine-phosphate decarboxylase | H+ + L-Threonine O-3-phosphate => D-1-Aminopropan-2-ol O-phosphate + CO2 | cytosol | 4.1.1.81 | HMPREF0379_RS05560 | -